Organism: Pediculus humanus corporis. Proteins placed by automatic annotation (unreviewed entries).

Member: hexokinase (EC 2.7.1.1); glucokinase (EC 2.7.1.2). Genes: 8234598 (E0VSX4), 8239890 (E0W4D5)
  D-glucose + ATP = D-glucose 6-phosphate + ADP + H(+) [RHEA:17825]
  a D-hexose + ATP = a D-hexose 6-phosphate + ADP + H(+) [RHEA:22740]
  D-fructose + ATP = D-fructose 6-phosphate + ADP + H(+) [RHEA:16125]
Member: hexokinase (EC 2.7.1.1); glucokinase (EC 2.7.1.2). Genes: 8234467 (E0VSJ4)
  D-glucose + ATP = D-glucose 6-phosphate + ADP + H(+) [RHEA:17825]
  a D-hexose + ATP = a D-hexose 6-phosphate + ADP + H(+) [RHEA:22740]
  D-fructose + ATP = D-fructose 6-phosphate + ADP + H(+) [RHEA:16125]
  D-mannose + ATP = D-mannose 6-phosphate + ADP + H(+) [RHEA:11028]

Pathway: hexose metabolism (carbohydrate metabolism) in Pediculus humanus corporis.
